E3 ubiquitin ligases ubiquitinate target proteins

Organism: Drosophila melanogaster
Source: Reactome R-DME-8866654; GO: protein ubiquitination (GO:0016567)

Inferred computationally, by protein orthology, from the curated human pathway; names of forms and residue numbers follow that pathway's proteins.

Evidence (PubMed): 23732108, 22389392, 26085183, 23912815, 23657496, 27312108, 19754430, 19436320, 23747565, 19489725, 17588513, 23624913, 24699078

Part of: Protein ubiquitination

Steps in order:

(1) RNF20:RNF40 binds PAF complex, Ubiquitin:UBE2A,B (Ubiquitin:RAD6), WAC and Histone H2B
PAF1C + Ub:UBE2A,B + RNF20:RNF40 + His2B(2-127) + wcy -> PAF1c:WAC:RNF20:RNF40:Ub:UBE2A,B:HIST1H2B
Compartment: nucleoplasm
Where:
  PAF1C = complex of CTR9, Atu, atms, Ski8 (CG3909), hyx, Ghost homologue of RTF1
  Ub:UBE2A,B = complex of Ub-C88-UBE2A (Ubc6), Ubiquitin
  Ub-C88-UBE2A (Ubc6): with S-(glycyl)-L-cysteine (Cys-Gly) at 88
  Ubiquitin = any of RpL40(1-76), Ubi-p5E(1-76), UBI-P63E 1, UBI-P63E 2, UBI-P63E 3, UBI-P63E 11 (RpS27A), RpS27A(77-152)
  RNF20:RNF40 = complex of 2 Bre1(1-975), 2 Bre1(1-1001)
  PAF1c:WAC:RNF20:RNF40:Ub:UBE2A,B:HIST1H2B = complex of PAF1C, Ub:UBE2A,B, RNF20:RNF40, His2B(2-127), wcy
Evidence (PubMed): 19410543, 21329877, 16307923, 27569044, 22021426
Next: step 2

(2) RNF20:RNF40 monoubiquitinates Histone H2B
PAF1c:WAC:RNF20:RNF40:Ub:UBE2A,B:HIST1H2B -> PAF1C + RNF20:RNF40 + Ub-HIST1H2BA (His2B) + Ubc6 + wcy
Compartment: nucleoplasm
Catalyst: PAF1c:WAC:RNF20:RNF40:Ub:UBE2A,B:HIST1H2B, ubiquitin protein ligase activity (active unit: RNF20:RNF40) (EC 2.3.2.-)
Where:
  Ub-HIST1H2BA (His2B): with ubiquitinylated lysine at 120
Evidence (PubMed): 19410543, 21329877, 27798111, 25170678, 16307923

(3) PEX2:PEX10:PEX12 binds PEX5S,L (in PEX5S:PEX13:PEX14) and Ub:UBE2D1,2,3
PEX5S,L:PEX13:PEX14:PEX2:PEX10:PEX12 [peroxisomal membrane] + Ub:UBE2D1,2,3 [cytosol] -> PEX2:PEX10:PEX12:PEX5S,L:Ub:UBE2D1,2,3:PEX13:PEX14 [peroxisomal membrane]
Where:
  PEX5S,L:PEX13:PEX14:PEX2:PEX10:PEX12 = complex of PEX2:PEX10:PEX12, PEX13:PEX14, Pex5
  PEX2:PEX10:PEX12 = complex of PEX12, PEX10, Ghost homologue of PEX2
  PEX13:PEX14 = complex of PEX14, PEX13
  Ub:UBE2D1,2,3 = complex of ubiquitin, Ub-C85-UBE2D1 (eff)
  ubiquitin = any of UBI-P63E 12 (RpL40), Ubi-p5E(1-76), UBI-P63E 1, UBI-P63E 2, UBI-P63E 3, UBI-P63E 11 (RpS27A), RpS27A(77-152)
  Ub-C85-UBE2D1 (eff): with S-(glycyl)-L-cysteine (Cys-Gly) at 85
  PEX2:PEX10:PEX12:PEX5S,L:Ub:UBE2D1,2,3:PEX13:PEX14 = complex of PEX5S,L:PEX13:PEX14:PEX2:PEX10:PEX12, Ub:UBE2D1,2,3
Evidence (PubMed): 19208625, 10562279, 18359941, 17726030, 21554508
Follows, from another pathway: Cargo of PEX5S,L translocates from the cytosol to the peroxisomal matrix (in Peroxisomal protein import)
Next: step 4

(4) PEX2:PEX10:PEX12 monoubiquitinates PEX5S,L at cysteine-11
PEX2:PEX10:PEX12:PEX5S,L:Ub:UBE2D1,2,3:PEX13:PEX14 [peroxisomal membrane] -> eff [cytosol] + PEX2:PEX10:PEX12:Ub:PEX5S,L:PEX13:PEX14 [peroxisomal membrane]
Catalyst: PEX2:PEX10:PEX12:PEX5S,L:Ub:UBE2D1,2,3:PEX13:PEX14 [peroxisomal membrane], ubiquitin protein ligase activity (EC 2.3.2.-)
Where:
  PEX2:PEX10:PEX12:Ub:PEX5S,L:PEX13:PEX14 = complex of PEX2:PEX10:PEX12, PEX13:PEX14, Ub:PEX5L
  Ub:PEX5L = complex of ubiquitin, Ub-C11-PEX5L
  Ub-C11-PEX5L: with S-(glycyl)-L-cysteine (Cys-Gly) at 11
Evidence (PubMed): 19208625, 26344566, 26086376, 18359941, 24662292, 17726030, 8991089, 21554508, 27597759

Participating genes (19): Atu, Bre1, CG3909, Ctr9, His2B, Pex10, Pex12, Pex13, Pex14, Pex5, RpL40, RpS27A, Ubc6, Ubi-p5E, Ubi-p63E, atms, eff, hyx, wcy